Isopentenyl diphosphate biosynthesis via mevalonate pathway in Cocos nucifera

Class: Isoprenoid biosynthesis. Proteins placed by automatic annotation (unreviewed entries).

Other members. Genes: COCNU_07G003480 (A0A8K0IEA6)
